EMBL GEMs Propionimicrobium lymphophilum DSM 4903: Citric Acid Cycle
Organism: Propionimicrobium lymphophilum DSM 4903
8 reactions and 7 genes.
The model file names no subsystems; reactions are grouped by the subsystem or pathway that their identifiers have in BiGG, VMH, KEGG or MetaCyc, so a group may be only a fragment of its pathway.

- CoA + S Succinyldihydrolipoamide => Succinyl-CoA + Dihydrolipoamide in the cytosol. Oxoglutarate dehydrogenase (dihydrolipoamide S-succinyltransferase) (EC 2.3.1.61), encoded by WP_016455491.1.
- Fumarate + H2O <=> L-Malate in the cytosol. Fumarase (EC 4.2.1.2), encoded by WP_028821589.1.
- L-Malate + NAD+ <=> H+ + NADH + Oxaloacetate in the cytosol. Malate dehydrogenase (EC 1.1.1.37), encoded by WP_028821564.1 or WP_028821738.1.
- Acetyl-CoA + H2O + Oxaloacetate => Citrate + CoA + H+ in the cytosol. Citrate synthase (EC 2.3.3.3), encoded by WP_016454985.1.
- Citrate <=> Isocitrate in the cytosol. Aconitase (EC 4.2.1.3), encoded by WP_028822419.1.
- Cis-Aconitate + H2O <=> Isocitrate in the cytosol. Aconitase (half-reaction B, Isocitrate hydro-lyase) (EC 4.2.1.3), encoded by WP_028822419.1.
- Isocitrate + NADP+ <=> 2-Oxoglutarate + CO2 + NADPH in the cytosol. Isocitrate dehydrogenase (NADP) (EC 1.1.1.42), encoded by WP_028822431.1.
- Citrate <=> Cis-Aconitate + H2O in the cytosol. Aconitase (half-reaction A, Citrate hydro-lyase) (EC 4.2.1.3), encoded by WP_028822419.1.

Genes: WP_028822419.1, WP_016455491.1, WP_016454985.1, WP_028821589.1, WP_028822431.1, WP_028821564.1, WP_028821738.1